Pyruvate oxidation in Parvimonas micra KCOM 1535 ChDC B708

Genome GCF_000800295.1 (Tissierellia); 4 of 10 orthologous groups present.

- AcoB, Pyruvate/2-oxoglutarate/acetoin dehydrogenase complex, dehydrogenase (E1) component, beta subunit (COG0022; EC 1.2.4.1): NW74_RS05170 (WP_004833152.1, 329 aa)
- AceF, Pyruvate/2-oxoglutarate dehydrogenase complex, dihydrolipoamide acyltransferase (E2) component (COG0508; EC 2.3.1.12): NW74_RS05160 (WP_041954253.1, 571 aa), NW74_RS05165 (WP_041954255.1, 345 aa)
- AcoA, TPP-dependent pyruvate or acetoin dehydrogenase subunit alpha (COG1071; EC 1.2.4.1): NW74_RS05175 (WP_217198177.1, 324 aa)
- PflD, Pyruvate-formate lyase (COG1882; EC 2.3.1.54): NW74_RS00655 (WP_041953311.1, 748 aa), NW74_RS01220 (WP_041953461.1, 511 aa)
Not found in this genome: PorA (COG0674), PorB (COG1013), PorG (COG1014), PorD (COG1144), AceE (COG2609), PDC1 (COG3961)
